Propanoyl-CoA degradation in Allostella humosa

Class: Metabolic intermediate metabolism. Proteins placed by automatic annotation (unreviewed entries).

Sub-pathway: succinyl-CoA from propanoyl-CoA
Step 1 of 3: propionyl-CoA carboxylase (EC 6.4.1.3). Genes: EDC65_2312 (A0A3N1M441)
  propanoyl-CoA + hydrogencarbonate + ATP = (S)-methylmalonyl-CoA + ADP + phosphate + H(+) [RHEA:23720]
